Fusobacterium nucleatum SB035

Carbohydrate-active enzymes of this genome, by CAZy family (locus or protein name [GenBank protein]).
Taxonomy ID: 851
Lineage: cellular organisms; Bacteria; Fusobacteriati; Fusobacteriota; Fusobacteriia; Fusobacteriales; Fusobacteriaceae; Fusobacterium
Glycoside Hydrolases (GH) in 5 proteins; GlycosylTransferases (GT) in 28 proteins; Carbohydrate Esterases (CE) in 5 proteins; Carbohydrate-Binding Modules (CBM) in 3 proteins

GH73 (1): KST06_01700 [WYD10601.1]
GH77 (1): KST06_05670 (MalQ) [WYD09350.1]
GH191 (1): KST06_03230 [WYD10875.1]
GT1 (1): KST06_01905 [WYD10642.1]
GT2 (5): KST06_06460 [WYD09503.1]; KST06_01915 [WYD10644.1]; KST06_03715 [WYD10970.1]; KST06_03810 [WYD10989.1]; KST06_07430 [WYD09683.1]
GT4 (4): KST06_01370 [WYD10538.1]; KST06_01380 [WYD10540.1]; KST06_03800 [WYD10987.1]; KST06_03215 (PelF) [WYD10872.1]
GT4+CE4 (1): KST06_03265 [WYD10882.1]
GT5 (1): KST06_05645 [WYD09345.1]
GT9 (5): KST06_07425 [WYD09682.1]; KST06_04940 [WYD11208.1]; KST06_03780 [WYD10983.1]; KST06_07420 [WYD09681.1]; KST06_07410 [WYD09679.1]
GT19 (1): KST06_06945 (LpxB) [WYD09593.1]
GT28 (1): KST06_08940 (MurG) [WYD09962.1]
GT30 (1): KST06_01595 (TrmB) [WYD10580.1]
GT32 (1): KST06_03820 [WYD10991.1]
GT35 (1): KST06_05665 [WYD09349.1]
GT51 (2): KST06_07500 [WYD09697.1]; KST06_07010 (PbpC) [WYD09606.1]
GT104 (1): KST06_04225 (EarP) [WYD11066.1]
GT119 (2): KST06_04770 (RodA) [WYD11174.1]; KST06_10510 [WYD10241.1]
GT121 (1): KST06_03835 [WYD10994.1]
CE4 (2): KST06_03815 [WYD10990.1]; KST06_03805 [WYD10988.1]
CE9 (1): KST06_06885 (NagA) [WYD09581.1]
CE11 (1): KST06_06965 (LpxC) [WYD09597.1]
CBM48+GH13 (2): KST06_06720 [WYD09548.1]; KST06_05660 (GlgB) [WYD09348.1]
CBM50+CBM50 (1): KST06_07690 [WYD09732.1]